# Tyrosine metabolism - Moraxella haemolytica
KEGG pathway mhac00350
Organism: Moraxella haemolytica (Prokaryotes > Bacteria > other Gammaproteobacteria > Moraxella)
Derived from the reference map by orthology, which does not show that the pathway is active here.
Class: Metabolism > Amino acid metabolism

[Tyrosine degradation, tyrosine => homogentisate (module M00044, partly present)]
1) L-Tyrosine <=> 3-(4-Hydroxyphenyl)pyruvate. L-Tyrosine + 2-Oxoglutarate <=> 3-(4-Hydroxyphenyl)pyruvate + L-Glutamate (R00734, EC 2.6.1.57, 2.6.1.9). Catalysed by histidinol-phosphate aminotransferase: hisC (LU276_08760); aromatic-amino-acid transaminase: LU276_00245.
2) 3-(4-Hydroxyphenyl)pyruvate => Homogentisate. 3-(4-Hydroxyphenyl)pyruvate + Oxygen <=> Homogentisate + CO2 (R02521, EC 1.13.11.27). Catalysed by 4-hydroxyphenylpyruvate dioxygenase: hppD (LU276_09155).
3) Homogentisate => 4-Maleylacetoacetate. Reaction R02519. No gene is listed for this step.
4) 4-Maleylacetoacetate <=> 4-Fumarylacetoacetate (R03181, EC 5.2.1.2). Catalysed by maleylacetoacetate isomerase: maiA (LU276_09135).
5) 4-Fumarylacetoacetate => Acetoacetate + Fumarate. Acetoacetate + Fumarate <=> 4-Fumarylacetoacetate + H2O (R01364, EC 3.7.1.2). Catalysed by fumarylacetoacetate (FAA) hydrolase: LU276_09145.

[Further reactions]
- 5-Carboxymethyl-2-hydroxymuconate <=> 5-Carboxy-2-oxohept-3-enedioate (R04379, EC 5.3.3.10). Catalysed by 5-carboxymethyl-2-hydroxymuconate isomerase: LU276_01410.
- Succinate semialdehyde => Succinate. Succinate semialdehyde + NAD+ + H2O <=> Succinate + NADH + H+ (R00713, EC 1.2.1.16). Catalysed by succinate-semialdehyde dehydrogenase / glutarate-semialdehyde dehydrogenase: LU276_01495.
- Succinate semialdehyde => Succinate. Succinate semialdehyde + NADP+ + H2O <=> Succinate + NADPH + H+ (R00714, EC 1.2.1.16, 1.2.1.79). Catalysed by succinate-semialdehyde dehydrogenase / glutarate-semialdehyde dehydrogenase: LU276_01495.
